S-adenosyl-L-methionine biosynthesis in Photobacterium marinum

Class: Amino-acid biosynthesis. Proteins placed by automatic annotation (unreviewed entries).

Sub-pathway: S-adenosyl-L-methionine from L-methionine
Step 1 of 1: methionine adenosyltransferase (EC 2.5.1.6). Genes: metK (C942_01116, L8JCT5)
  L-methionine + ATP + H2O = S-adenosyl-L-methionine + phosphate + diphosphate [RHEA:21080]
